Organism: Chlamydomonas reinhardtii

Inferred computationally, by protein orthology, from the curated rice pathway; names of forms and residue numbers follow that pathway's proteins.

Steps (the source gives no order):

Step 1: 4,8,13-trimethylhexadeca-heptaenedial biosynthesis from lycopene
Reaction: trans-lycopene + O2 -> pseudoionone + 4,8,13-trimethylhexadeca-heptaenedial
Location: plastid stroma
Where:
  trans-lycopene = lycopene

Step 2: 4,9,13-trimethyltetradeca-2,4,6,8,10,12-hexaene-1,14-dial biosynthesis from lycopene
Reaction: trans-lycopene + O2 -> pseudoionone + 4,9,13-trimethyltetradeca-2,4,6,8,10,12-hexaene-1,14-dial
Location: plastid stroma

Step 3: 4,9-dimethyldodeca-2,4,6,8,10-pentaene-1,12-dial biosynthesis from lycopene
Reaction: trans-lycopene + O2 -> pseudoionone + 4,9-dimethyldodeca-2,4,6,8,10-pentaene-1,12-dial
Location: plastid stroma
Catalyst: CHLRE_03g149650v5 [cytosol], carotenoid dioxygenase activity
Where:
  4,9-dimethyldodeca-2,4,6,8,10-pentaene-1,12-dial = 4,9-dimethyldodeca-2,4,6,8,10-pentaenedial

Members (1): CHLRE_03g149650v5

Name of the pathway: Lycopene catabolism
Plant Reactome R-CRE-9609352; GO: lycopene catabolic process (GO:1901176)

Part of: Secondary metabolism